Organism: Dictyobacter aurantiacus. Proteins placed by automatic annotation (unreviewed entries).

Member: molybdopterin molybdotransferase (EC 2.10.1.1). Genes: KDAU_11350 (A0A401ZAH1)
  adenylyl-molybdopterin + molybdate = Mo-molybdopterin + AMP + H(+) [RHEA:35047]
Member: GTP 3',8-cyclase (EC 4.1.99.22). Genes: moaA (KDAU_02490, A0A401Z7S7)
  GTP + AH2 + S-adenosyl-L-methionine = (8S)-3',8-cyclo-7,8-dihydroguanosine 5'-triphosphate + 5'-deoxyadenosine + L-methionine + A + H(+) [RHEA:49576]
Member: cyclic pyranopterin monophosphate synthase (EC 4.6.1.17). Genes: moaC (KDAU_26690, A0A401ZEN4)
  (8S)-3',8-cyclo-7,8-dihydroguanosine 5'-triphosphate = cyclic pyranopterin phosphate + diphosphate [RHEA:49580]
Other members. Genes: KDAU_25420 (A0A401ZEG3), KDAU_36650 (A0A401ZHM0)

Pathway: molybdopterin biosynthesis (cofactor biosynthesis) in Dictyobacter aurantiacus.
